Iron-sulfur cluster biosynthesis in Marinomonas rhizomae

Class: Cofactor biosynthesis. Proteins placed by automatic annotation (unreviewed entries).

Member: cysteine desulfurase (EC 2.8.1.7). Genes: iscS (DFP80_12219, A0A366IW29)
  (sulfur carrier)-H + L-cysteine = (sulfur carrier)-SH + L-alanine [RHEA:43892]
